Pentose phosphate pathway in Micrococcus luteus NDB3Y10
Subsystem of AGORA2 Micrococcus luteus NDB3Y10, a genome-scale metabolic model of Micrococcus luteus NDB3Y10, version 2.01. It holds 16 reactions and 11 genes.
Reactions are grouped by the subsystem they have in other AGORA2 strains.

- D-Arabinose <=> D-ribulose in the cytoplasm. arabinose isomerase (EC 5.3.1.3), no gene assigned.
- ATP + D-ribulose => ADP + proton + D-ribulose 5-phosphate(2-) in the cytoplasm. D-Ribulokinase (EC 2.7.1.47), no gene assigned.
- D-ribulose 5-phosphate(2-) <=> D-xylulose 5-phosphate(2-) in the cytoplasm. Ribulose 5-Phosphate 3-Epimerase (EC 5.1.3.1), encoded by Micrococcus_luteus_NDB3Y10__.RAST.CDS.820.
- alpha-D-Ribose 5-phosphate + D-xylulose 5-phosphate(2-) <=> Glyceraldehyde 3-phosphate + Sedoheptulose 7-phosphate in the cytoplasm. Transketolase (EC 2.2.1.1), encoded by Micrococcus_luteus_NDB3Y10__.RAST.CDS.896.
- 2-deoxy-D-ribose 5-phosphate(2-) <=> Acetaldehyde + Glyceraldehyde 3-phosphate in the cytoplasm. 2-Deoxy-D-ribose-5-phosphate acetaldehyde-lyase (EC 4.1.2.4), encoded by Micrococcus_luteus_NDB3Y10__.RAST.CDS.494.
- Glyceraldehyde 3-phosphate + Sedoheptulose 7-phosphate <=> D-Erythrose 4-phosphate + D-Fructose 6-phosphate in the cytoplasm. Transaldolase (EC 2.2.1.2), encoded by Micrococcus_luteus_NDB3Y10__.RAST.CDS.895.
- Sedoheptulose 1,7-bisphosphate <=> Dihydroxyacetone phosphate + D-Erythrose 4-phosphate in the cytoplasm. Sedoheptulose 1,7-bisphosphate D-glyceraldehyde-3-phosphate-lyase (EC 4.1.2.13), encoded by Micrococcus_luteus_NDB3Y10__.RAST.CDS.248 or Micrococcus_luteus_NDB3Y10__.RAST.CDS.1891.
- D-Erythrose 4-phosphate + D-xylulose 5-phosphate(2-) <=> D-Fructose 6-phosphate + Glyceraldehyde 3-phosphate in the cytoplasm. Transketolase (EC 2.2.1.1), encoded by Micrococcus_luteus_NDB3Y10__.RAST.CDS.896.
- ATP + Sedoheptulose 7-phosphate => ADP + proton + Sedoheptulose 1,7-bisphosphate in the cytoplasm. ATPSedoheptulose 7-phosphate 1-phosphotransferase (EC 2.7.1.11), encoded by Micrococcus_luteus_NDB3Y10__.RAST.CDS.1039.
- alpha-D-Ribose 5-phosphate <=> D-ribulose 5-phosphate(2-) in the cytoplasm. Ribose-5-Phosphate Isomerase (EC 5.3.1.6), encoded by Micrococcus_luteus_NDB3Y10__.RAST.CDS.2038.
- beta-D-glucose 6-phosphate + Nicotinamide adenine dinucleotide phosphate <=> 6-phospho-D-glucono-1,5-lactone + proton + Nicotinamide adenine dinucleotide phosphate - reduced in the cytoplasm. beta-D-Glucose-6-phosphateNADP+ 1-oxoreductase (EC 1.1.1.49), encoded by Micrococcus_luteus_NDB3Y10__.RAST.CDS.893.
- D-Glucose 6-phosphate + Nicotinamide adenine dinucleotide phosphate => 6-phospho-D-glucono-1,5-lactone + proton + Nicotinamide adenine dinucleotide phosphate - reduced in the cytoplasm. glucose 6-phosphate dehydrogenase, encoded by Micrococcus_luteus_NDB3Y10__.RAST.CDS.893.
- 6-Phospho-D-gluconate + Nicotinamide adenine dinucleotide phosphate => Carbon dioxide + Nicotinamide adenine dinucleotide phosphate - reduced + D-ribulose 5-phosphate(2-) in the cytoplasm. Phosphogluconate Dehydrogenase (EC 1.1.1.351, 1.1.1.44), encoded by Micrococcus_luteus_NDB3Y10__.RAST.CDS.2009.
- 6-Phospho-D-gluconate + Nicotinamide adenine dinucleotide => Carbon dioxide + Nicotinamide adenine dinucleotide - reduced + D-ribulose 5-phosphate(2-) in the cytoplasm. phosphogluconate dehydrogenase, NAD-dependent, encoded by Micrococcus_luteus_NDB3Y10__.RAST.CDS.2009.
- ATP + alpha-D-Ribose 5-phosphate <=> AMP + proton + 5-Phospho-alpha-D-ribose 1-diphosphate in the cytoplasm. Phosphoribosylpyrophosphate Synthetase (EC 2.7.6.1), encoded by Micrococcus_luteus_NDB3Y10__.RAST.CDS.1509.
- ATP + D-xylulose => ADP + proton + D-xylulose 5-phosphate(2-) in the cytoplasm. Xylulokinase (EC 2.7.1.17), no gene assigned.

Genes: Micrococcus_luteus_NDB3Y10__.RAST.CDS.494, Micrococcus_luteus_NDB3Y10__.RAST.CDS.248, Micrococcus_luteus_NDB3Y10__.RAST.CDS.1891, Micrococcus_luteus_NDB3Y10__.RAST.CDS.893, Micrococcus_luteus_NDB3Y10__.RAST.CDS.2009, Micrococcus_luteus_NDB3Y10__.RAST.CDS.1039, Micrococcus_luteus_NDB3Y10__.RAST.CDS.1509, Micrococcus_luteus_NDB3Y10__.RAST.CDS.820, Micrococcus_luteus_NDB3Y10__.RAST.CDS.2038, Micrococcus_luteus_NDB3Y10__.RAST.CDS.895, Micrococcus_luteus_NDB3Y10__.RAST.CDS.896